Arginine and proline metabolism in Paracoccus seriniphilus DSM 14827
Subsystem of EMBL GEMs Paracoccus seriniphilus DSM 14827, a genome-scale metabolic model of Paracoccus seriniphilus DSM 14827. It holds 31 reactions and 35 genes.
The model file names no subsystems; reactions are grouped by the subsystem or pathway that their identifiers have in BiGG, VMH, KEGG or MetaCyc, so a group may be only a fragment of its pathway.

1. Acetylornithine deacetylase, EC 3.5.1.16
   N2-Acetyl-L-ornithine + H2O -> Acetate + Ornithine  (cytosol)
   Genes: WP_089345519.1

2. Ornithine carbamoyltransferase, EC 2.1.3.3
   Carbamoyl phosphate + Ornithine <-> L-Citrulline + H+ + Phosphate  (cytosol)
   Genes: WP_089343644.1

3. Argininosuccinate synthase, EC 6.3.4.5
   L-Aspartate + ATP + L-Citrulline -> AMP + N(omega)-(L-Arginino)succinate + H+ + Diphosphate  (cytosol)
   Genes: WP_089343693.1

4. Argininosuccinate lyase, EC 4.3.2.1
   N(omega)-(L-Arginino)succinate <-> L-Arginine + Fumarate  (cytosol)
   Genes: WP_089343724.1

5. Arginine decarboxylase, EC 4.1.1.19
   L-Arginine + H+ -> Agmatine + CO2  (cytosol)
   Genes: WP_089342466.1

6. Agmatinase, EC 3.5.3.11
   Agmatine + H2O -> Putrescine + Urea  (cytosol)
   Genes: WP_089344111.1 or WP_089345498.1

7. Putrescine Transaminase, EC 2.6.1.82
   2-Oxoglutarate + Putrescine -> 4-Aminobutanal + L-Glutamate  (cytosol)

8. Aminobutyraldehyde dehydrogenase, EC 1.2.1.3
   4-Aminobutanal + H2O + NAD+ -> 4-Aminobutanoate + 2 H+ + NADH  (cytosol)
   Genes: WP_089343315.1 or WP_089345182.1

9. 4-aminobutyrate transaminase, EC 2.6.1.19
   4-Aminobutanoate + 2-Oxoglutarate -> L-Glutamate + Succinic semialdehyde  (cytosol)
   Genes: WP_089342467.1 or WP_089343909.1

10. N-acetylglutamate synthase, EC 2.3.1.1
   Acetyl-CoA + L-Glutamate -> N-Acetyl-L-glutamate + CoA + H+  (cytosol)
   Genes: WP_089343925.1

11. Acetylglutamate kinase, EC 2.7.2.8
   N-Acetyl-L-glutamate + ATP -> N-Acetyl-L-glutamyl 5-phosphate + ADP  (cytosol)
   Genes: WP_089344989.1

12. N-acetyl-g-glutamyl-phosphate reductase, EC 1.2.1.38
   N-Acetyl-L-glutamate 5-semialdehyde + NADP+ + Phosphate <-> N-Acetyl-L-glutamyl 5-phosphate + H+ + NADPH  (cytosol)
   Genes: WP_089342413.1

13. Acetylornithine transaminase, EC 2.6.1.11
   N2-Acetyl-L-ornithine + 2-Oxoglutarate <-> N-Acetyl-L-glutamate 5-semialdehyde + L-Glutamate  (cytosol)
   Genes: WP_089343909.1

14. N-acetylornithine deacetylase
   N-Acetyl-L-glutamate 5-semialdehyde + H2O -> Acetate + L-Glutamate 5-semialdehyde  (cytosol)
   Genes: WP_089345519.1

15. L-glutamate 5-semialdehyde dehydratase (spontaneous)
   L-Glutamate 5-semialdehyde -> 1-Pyrroline-5-carboxylate + H+ + H2O  (cytosol)
   Genes: none (spontaneous)

16. 1-pyrroline-5-carboxylate dehydrogenase, EC 1.5.1.12
   1-Pyrroline-5-carboxylate + 2 H2O + NAD+ -> L-Glutamate + H+ + NADH  (cytosol)
   Genes: WP_089344891.1

17. Glutamate 5-kinase, EC 2.7.2.11
   ATP + L-Glutamate -> ADP + L-Glutamate 5-phosphate  (cytosol)
   Genes: WP_089342974.1

18. Glutamate-5-semialdehyde dehydrogenase, EC 1.2.1.41
   L-Glutamate 5-phosphate + H+ + NADPH -> L-Glutamate 5-semialdehyde + NADP+ + Phosphate  (cytosol)
   Genes: WP_089344104.1

19. Pyrroline-5-carboxylate reductase, EC 1.5.1.2
   1-Pyrroline-5-carboxylate + 2 H+ + NADPH -> NADP+ + L-Proline  (cytosol)
   Genes: WP_089345696.1

20. Proline dehydrogenase, EC 1.5.99.8
   FAD + L-Proline -> 1-Pyrroline-5-carboxylate + FADH2 + H+  (cytosol)
   Genes: WP_089344891.1

21. Pyrroline-5-carboxylate reductase(nadh), EC 1.5.99.8
   1-Pyrroline-5-carboxylate + 2 H+ + NADH -> NAD+ + L-Proline  (cytosol)
   Genes: WP_089345696.1

22. Gamma-hydroxybutyrate dehydrogenase (NADH), EC 1.1.1.61
   H+ + NADH + Succinic semialdehyde <-> Gamma-hydroxybutyrate + NAD+  (cytosol)
   Genes: WP_089343598.1

23. Succinate-semialdehyde dehydrogenase (NAD), EC 1.2.1.24
   H2O + NAD+ + Succinic semialdehyde -> 2 H+ + NADH + Succinate  (cytosol)
   Genes: WP_089342463.1 or WP_089343789.1 or WP_089345649.1

24. Succinate-semialdehyde dehydrogenase (NADP), EC 1.2.1.79
   H2O + NADP+ + Succinic semialdehyde -> 2 H+ + NADPH + Succinate  (cytosol)
   Genes: WP_089343595.1 or WP_089343789.1 or WP_089344019.1 or WP_089345649.1 or WP_089345941.1

25. Ornithine cyclodeaminase, EC 4.3.1.12
   Ornithine -> Ammonium + L-Proline  (cytosol)
   Genes: WP_089344662.1 or WP_089344863.1 or WP_089345159.1

26. Ornithine Decarboxylase, EC 4.1.1.17
   H+ + Ornithine -> CO2 + Putrescine  (cytosol)
   Genes: WP_089342621.1

27. Ornithine transaminase, EC 2.6.1.13
   2-Oxoglutarate + Ornithine -> L-Glutamate + L-Glutamate 5-semialdehyde  (cytosol)
   Genes: WP_089343909.1

28. Aminopeptidase (pro-gly)
   H2O + L-Prolinylglycine -> Glycine + L-Proline  (cytosol)
   Genes: WP_089342662.1 or WP_089343273.1 or WP_089344765.1

29. Carbamoyl-phosphate synthase (glutamine-hydrolysing), EC 6.3.5.5
   2 ATP + L-Glutamine + H2O + Bicarbonate -> 2 ADP + Carbamoyl phosphate + L-Glutamate + 2 H+ + Phosphate  (cytosol)
   Genes: WP_089343225.1 or WP_089343895.1 or (WP_089343225.1 and WP_089343895.1)

30. Glutathionylspermidine amidase, EC 3.5.1.-, 3.5.1.78
   Glutathionylspermidine + H2O -> Reduced glutathione + Spermidine  (cytosol)
   Genes: WP_089342511.1

31. Glutathionylspermidine synthetase, EC 6.3.1.8, 6.3.1.9
   ATP + Reduced glutathione + Spermidine -> ADP + Glutathionylspermidine + H+ + Phosphate  (cytosol)
   Genes: WP_089342511.1

Genes: WP_089342467.1, WP_089343909.1, WP_089343315.1, WP_089345182.1, WP_089344989.1, WP_089343925.1, WP_089345519.1, WP_089344111.1, WP_089345498.1, WP_089342413.1, WP_089342662.1, WP_089343273.1, WP_089344765.1, WP_089342466.1, WP_089343724.1, WP_089343693.1, WP_089343225.1, WP_089343895.1, WP_089344104.1, WP_089343598.1, WP_089342974.1, WP_089342511.1, WP_089343644.1, WP_089344662.1, WP_089344863.1, WP_089345159.1, WP_089342621.1, WP_089344891.1, WP_089345696.1, WP_089342463.1, WP_089343789.1, WP_089345649.1, WP_089343595.1, WP_089344019.1, WP_089345941.1